Organism: Brassica rapa ssp. Pekinensis
Source: ChinesecabbageCyc enzyme list, placed on PMN pathways by enzyme name (computationally predicted pathway/genome database)

Reaction steps:
1. cycloartenol + NADPH + H+ => 24(25)-dihydrocycloartenol + NADP+ (EC 1.3.1.72)
   no enzyme is linked to this step in the database
2. 24(25)-dihydrocycloartenol + 6 ferrocytochrome b5 + 3 dioxygen + 5 H+ => (3β,9β)-4α-demethyl-4α-carboxy-9,19-cyclolanost-3-ol + 6 ferricytochrome b5 + 4 H2O (EC 1.14.18.9)
   no enzyme is linked to this step in the database
3. (3β,9β)-4α-demethyl-4α-carboxy-9,19-cyclolanost-3-ol + NAD+ => 31-norcycloartanone + NADH + CO2 (EC 1.1.1.418)
   no enzyme is linked to this step in the database
4. 31-norcycloartanone + NADPH + H+ => 31-norcycloartanol + NADP+ (EC 1.1.1.270)
   no enzyme is linked to this step in the database
5. 31-norcycloartanol => 4α,14α-dimethyl-cholesta-8-enol (EC 5.5.1.9)
   no enzyme is linked to this step in the database
6. 4α,14α-dimethyl-cholesta-8-enol + 3 dioxygen + 3 reduced [NADPH-hemoprotein reductase] => 4α-methyl-cholesta-8,14-dienol + formate + 4 H2O + 3 oxidized [NADPH-hemoprotein reductase] + H+ (EC 1.14.14.154)
   no enzyme is linked to this step in the database
7. 4α-methyl-cholesta-8,14-dienol + NADPH + H+ => 4α-methyl-cholesta-8-enol + NADP+ (EC 1.3.1.70)
   no enzyme is linked to this step in the database
8. 4α-methyl-cholesta-8-enol <=> 4α-methyl-5α-cholest-7-en-3β-ol (EC 5.3.3.5)
   no enzyme is linked to this step in the database
9. 4α-methyl-5α-cholest-7-en-3β-ol + 6 ferrocytochrome b5 + 3 dioxygen + 5 H+ => 4α-carboxy-5α-cholest-7-en-3β-ol + 6 ferricytochrome b5 + 4 H2O (EC 1.14.18.M9)
   no enzyme is linked to this step in the database
10. 4α-carboxy-5α-cholest-7-en-3β-ol + NAD+ => lathosterone + NADH + CO2 (EC 1.1.1.418)
   no enzyme is linked to this step in the database
11. lathosterone + NADPH + H+ => lathosterol + NADP+ (EC 1.1.1.270)
   no enzyme is linked to this step in the database
12. lathosterol + 2 ferrocytochrome b5 + dioxygen + 2 H+ => 7-dehydrocholesterol + 2 ferricytochrome b5 + 2 H2O (EC 1.14.19.20)
   no enzyme is linked to this step in the database
13. 7-dehydrocholesterol + NADPH + H+ => cholesterol + NADP+ (EC 1.3.1.21)
   enzyme: 7-dehydrocholesterol reductase, encoded by BRAANNG000490.3.5C, BRAA05G019520.3.5C, BRAA08G003040.3.5C

Genes (3): BRAANNG000490.3.5C, BRAA05G019520.3.5C, BRAA08G003040.3.5C

The pathway described above is: cholesterol biosynthesis (plants, early side-chain reductase)

Identifier: PWY18C3-1
Pathway class: Sterol Biosynthesis
Linked pathways: cycloartenol -> cycloartenol biosynthesis; cholesterol -> solasodine and soladulcidine biosynthesis
Expected taxonomic range: Viridiplantae
Expected taxonomic range: Viridiplantae
References: PMID 4207200, 10852933, 25556315, 11393511, 20935049, 11125077, 11519011, 12692338, 12226510, 23717318, 17157337, 16298403, 23788733, 22180624, 17090106, 23473422, 21902244, 26671544, 26276843, 8031136, 21147141, 26876023, 28005066, 25217510

Summary (from the reference record of this pathway):
Until recently the biosynthesis of cholesterol in plants was poorly understood and only a few enzymes involved in this pathway had been characterized [PMID 25217510]. On the other hand, this pathway has been elucidated in much more detail in animals (see for instance superpathway of cholesterol biosynthesis) [PMID 21902244]. Cholesterol has been found in plants at much lower concentrations than in animals, i.e. 1-2% of the total sterols but can accumulate to significant higher levels in Solanaceae. The more prominent sterols in plants, which have been investigated in more detail are the phytosterols (C24-alkylsterols), (see phytosterol biosynthesis (plants)). The observation that cholesterol level and steroidal glycoalkaloid biosynthesis in potato appeared to be connected confirmed previous results and laid the foundation to studies that implicated the involvement of cholesterol in the biosynthesis of steroidal glycoalkaloids [PMID 23473422]. Because of their adverse effects in human diet steroidal glycoalkaloids are considered a health threat [PMID 17090106], a fact which in view of the advantageous pharmaceutical properties of steroidal glycoalkaloids resulted in considerable efforts to elucidate the underlying pathways of cholesterol, α-tomatine in tomato (see solasodine and soladulcidine biosynthesis, α-tomatine biosynthesis) [PMID 22180624, 23788733] and α-chaconine and α-solanine in potato (see α-solanine/α-chaconine biosynthesis) [PMID 16298403, 17157337]. Furthermore, cholesterol is an important component of membranes and protective surface layers and gives rise to phytoecdysteroids [PMID 11393511, 25556315]. The finding that cholesterol is usually present in plants in only diminutive amounts but rises to significant higher levels in members of the Solaneceae family suggests that the biosynthesis of cholesterol in those species might be distinct from that of other plants. For instance, in Nicotiana benthamiana the level of cholesterol reaches up to 12% of the total sterols in this plant [PMID 26671544]. The cholesterol biosynthetic pathway is the gateway to various steroids and vitamins, e.g. vitamin D3 (see vitamin D3 biosynthesis) [PMID 23717318]. Metabolic intermediates such as cycloartenol and desmosterol are branching points that either give way to plant C-24 alkylsterols (see phytosterol biosynthesis (plants)) or cholesterol. That depends on the activity of basically two enzymes competing for those substrates, i.e. the sterol C-24 methyltransferase 1 which steers the flux of carbon towards C-24 alkylsterols and in doing so lowers cholesterol biosynthesis [PMID 10852933, 12226510, 12692338] and the sterol side chain reductase (SSR2) which has been shown to form respective precursor and cholesterol by reducing the side chain of cycloartenol and desmosterol [PMID 25217510]. Using the human 24-dehydrocholesterol reductase (DHCR24) [PMID 11519011] as probe and performing an blast against the potato unigene database [PMID 11125077] and the tomato database [PMID 20935049] resulted in the identification of cDNA's (SSR2s) which encoded sterol side chain reductases in potato and tomato able to carry out the reduction of cycloartenol to form cycloartanol and desmosterol to yield cholesterol, respectively [PMID 25217510]. The SSR2 cDNA of tomato was then used in a similar fashion to identify the entire set of cholesterogenesis genes in Solanum lycopersicum and Nicotiana benthamiana, and translating this information into the reaction sequence required for the biosynthesis of cholesterol in plants [PMID 28005066, 26876023]. It was found that the catalyzing proteins of this pathway often are promiscuous and are active in related pathways such as phytosterol biosynthesis (plants) as well. This is in accordance with the evolutionary 'patchwork' hypothesis, proposing that ancestral enzymes with low substrate specificity develop narrower specificities through duplication and diversification over time, which eventually result in the genesis of new pathways with enzymes of new catalytic properties [PMID 4207200, 26276843]. This is exemplified by the C4-demethylation complex formed by sterol methyl oxidases (SMO's), 3β-hydroxysteroid dehydrogenase/C4-decarboxylase (3βHSD), and 3-oxosteroid reductase (SDR) [PMID 8031136, 21902244, 21147141]. In the cholesterol biosynthesis (plants) the tomato and Nicotiana benthamiana SMO3 and 4 encoded proteins have been found to be specific for this pathway, whereas the SMO1 and 2 encoded proteins are catalyzing reactions in the phytosterol biosynthesis (plants). Since both groups of SMO's are in a multi-enzyme complex with the promiscuous 3βHSD and SDR encoded proteins, the specificity of the SMO's determines in what pathway, cholesterol biosynthesis (plants) or phytosterol biosynthesis (plants), those enzyme complexes operate [PMID 28005066, 26876023].
